Cellular respiration > oxidative phosphorylation > cytochrome c oxidase complex
Medicago truncatula, MapMan bin assignment (PLAZA 5.0)

Identifier: 2.4.5
Parent bin: Cellular respiration > oxidative phosphorylation
Child terms with annotated genes: Cellular respiration > oxidative phosphorylation > cytochrome c oxidase complex > core components (9); Cellular respiration > oxidative phosphorylation > cytochrome c oxidase complex > accessory assembly components (17)

Cellular respiration > oxidative phosphorylation > cytochrome c oxidase complex > core components (9):
Medtr0082s0160, Medtr1g087020, Medtr2g103150, Medtr4g011340, Medtr4g097800, Medtr4g129710, Medtr5g013865, Medtr5g064600, Medtr7g109540

Cellular respiration > oxidative phosphorylation > cytochrome c oxidase complex > accessory assembly components (17):
- Medtr3g064810
- Medtr1g092430
- Medtr0648s0010
- Medtr5g096830
- Medtr1g094840
- Medtr3g053650
- Medtr3g112340
- Medtr6g069850
- Medtr8g090295
- Medtr4g107330
- Medtr1g094845
- Medtr8g013760
- Medtr4g089105
- Medtr0271s0050
- Medtr4g107140
- Medtr3g095790
- Medtr7g069070
